Glycine Biosynthesis (PW401734)

Organism: Brachyspira pilosicoli B2904
Category: Metabolic
Propagated by homology from PW000808

Summary
Glycine biosynthesis is dependent on L-serine. L-serine is enters the cell through transporters (serine / threonine:H+ symporter TdcC, serine/threonine: Na symporter , serine:H+ symporter SdaC) and then proceeds through reversible reaction with a tetrahydrofolic acid through a serine hydroxymethyltransferase enzyme in order to produce glycine, 5,10-methylene tetrahydrofolate and water. 5,10-methylene tetrahydrofolate is a major source of one-carbon units used in other metabolic pathways.

Compounds and other labels in the diagram
5,10-Methylene-THF; Glycine; Hydrogen Ion; L-Serine; Sodium; Tetrahydrofolic acid; Water